Gut microbiome atlas model msp_0411: Folate biosynthesis
Organism: unclassified Akkermansia (metagenomic species pangenome msp_0411)
16 reactions.
The model file names no subsystems; reactions are grouped by the subsystem or pathway that their identifiers have in BiGG, VMH, KEGG or MetaCyc, so a group may be only a fragment of its pathway.

1. GTP 7,8-8,9-dihydrolase, EC 3.5.4.16
   H2O + GTP → Formamidopyrimidine nucleoside triphosphate  (cytosol)

2. Formamidopyrimidine nucleoside triphosphate 7,8-8,9-dihydrolase, EC 3.5.4.16
   H2O + Formamidopyrimidine nucleoside triphosphate ⇌ Formate + H+ + 2,5-Diaminopyrimidine nucleoside triphosphate  (cytosol)

3. GTP 7,8-8,9-dihydrolase, EC 3.5.4.16, 6.-.-.-
   2,5-Diaminopyrimidine nucleoside triphosphate ⇌ 2,5-Diamino-6-(5'-triphosphoryl-3',4'-trihydroxy-2'-oxopentyl)- amino-4-oxopyrimidine  (cytosol)

4. 2-Amino-4-hydroxy-6-(erythro-1,2,3-trihydroxypropyl), EC 3.5.4.16
   2,5-Diamino-6-(5'-triphosphoryl-3',4'-trihydroxy-2'-oxopentyl)- amino-4-oxopyrimidine → H2O + 7,8-Dihydroneopterin 3'-triphosphate  (cytosol)

5. 2-Amino-4-hydroxy-6-(erythro-1,2,3-trihydroxypropyl), EC 4.2.3.12
   7,8-Dihydroneopterin 3'-triphosphate ⇌ H+ + Triphosphate + 6-Pyruvoyltetrahydropterin  (cytosol)

6. 2-Amino-4-hydroxy-6-(erythro-1,2,3-trihydroxypropyl), EC 3.1.3.1
   3 H2O + 7,8-Dihydroneopterin 3'-triphosphate → 3 Phosphate + 3 H+ + Dihydroneopterin  (cytosol)

7. 2-Amino-4-hydroxy-6-(D-erythro-1,2,3-trihydroxypropyl)-7,8-, EC 4.1.2.25
   Dihydroneopterin ⇌ Glycolaldehyde + 6-hydroxymethyl dihydropterin  (cytosol)

8. 2-Amino-4-hydroxy-6-hydroxymethyl-7,8-dihydropteridine:4-, EC 2.5.1.15
   ABEE + 6-hydroxymethyl dihydropterin → H2O + Dihydropteroate  (cytosol)

9. 7,8-dihydropteroate:L-glutamate ligase (ADP-forming), EC 6.3.2.12, 6.3.2.17
   ATP + L-Glutamate + Dihydropteroate → ADP + Phosphate + H+ + Dihydrofolate  (cytosol)

10. ATP:2-amino-4-hydroxy-6-hydroxymethyl-7,8-dihydropteridine, EC 2.7.6.3
   ATP + 6-hydroxymethyl dihydropterin → AMP + 2-Amino-4-hydroxy-6-hydroxymethyl-7-8-dihydropteridinediphosphate  (cytosol)

11. 2-Amino-4-hydroxy-6-hydroxymethyl-7,8-dihydropteridine-, EC 2.5.1.15
   ABEE + 2-Amino-4-hydroxy-6-hydroxymethyl-7-8-dihydropteridinediphosphate → PPi + Dihydropteroate  (cytosol)

12. chorismate:L-glutamine aminotransferase, EC 2.6.1.85
   L-Glutamine + Chorismate → L-Glutamate + ADC  (cytosol)

13. Tetrahydrofolate:L-glutamate gamma-ligase (ADP-forming), EC 6.3.2.17
   ATP + L-Glutamate + Tetrahydrofolate → ADP + Phosphate + H+ + THF-L-glutamate  (cytosol)

14. 4-amino-4-deoxychorismate pyruvate-lyase, EC 4.1.3.38
   ADC → Pyruvate + H+ + ABEE  (cytosol)

15. NADH:6,7-dihydropteridine oxidoreductase, EC 1.5.1.34
   NADH + H+ + Dihydrobiopterin → NAD + Tetrahydrobiopterin  (cytosol)

16. NADPH:6,7-dihydropteridine oxidoreductase, EC 1.5.1.34
   NADPH + H+ + Dihydrobiopterin → NADP + Tetrahydrobiopterin  (cytosol)